Glycolysis / Gluconeogenesis - Coraliomargarita algicola
KEGG pathway calg00010
Organism: Coraliomargarita algicola (Prokaryotes > Bacteria > Verrucomicrobiota > Coraliomargarita)
Projected from a reference pathway through KEGG orthologs, so not all of it need apply to this organism.
Only part of this genome's gene assignments is listed here.
Class: Metabolism > Carbohydrate metabolism

[Gluconeogenesis, oxaloacetate => fructose-6P (module M00003, complete in this genome)]
(1) Oxaloacetate => Phosphoenolpyruvate. GTP + Oxaloacetate <=> GDP + Phosphoenolpyruvate + CO2 (R00431, EC 4.1.1.32). Catalysed by phosphoenolpyruvate carboxykinase (GTP): SH580_21595. Alternatively: ITP + Oxaloacetate <=> IDP + Phosphoenolpyruvate + CO2 (R00726, EC 4.1.1.32). Catalysed by phosphoenolpyruvate carboxykinase (GTP): SH580_21595.
(2) Phosphoenolpyruvate <=> 2-Phospho-D-glycerate. 2-Phospho-D-glycerate <=> Phosphoenolpyruvate + H2O (R00658, EC 4.2.1.11). Catalysed by enolase 1/2/3: eno (SH580_04275).
(3) 2-Phospho-D-glycerate <=> 3-Phospho-D-glycerate (R01518, EC 5.4.2.12). Catalysed by 2,3-bisphosphoglycerate-independent phosphoglycerate mutase: gpmI (SH580_21905).
(4) 3-Phospho-D-glycerate <=> 3-Phospho-D-glyceroyl phosphate. Reaction R01512.
(5) 3-Phospho-D-glyceroyl phosphate <=> D-Glyceraldehyde 3-phosphate. D-Glyceraldehyde 3-phosphate + Orthophosphate + NAD+ <=> 3-Phospho-D-glyceroyl phosphate + NADH + H+ (R01061, EC 1.2.1.12). Catalysed by glyceraldehyde 3-phosphate dehydrogenase (phosphorylating): gap (SH580_13645).
(6) D-Glyceraldehyde 3-phosphate <=> Glycerone phosphate (R01015, EC 5.3.1.1). Catalysed by triosephosphate isomerase (TIM): tpiA (SH580_13655).
(7) Glycerone phosphate + D-Glyceraldehyde 3-phosphate <=> D-Fructose 1,6-bisphosphate. D-Fructose 1,6-bisphosphate <=> Glycerone phosphate + D-Glyceraldehyde 3-phosphate (R01068, EC 4.1.2.13). Catalysed by fructose-bisphosphate aldolase, class II: fbaA (SH580_10740).
(8) D-Fructose 1,6-bisphosphate => D-Fructose 6-phosphate. Reaction R00762.

[Pyruvate oxidation, pyruvate => acetyl-CoA (module M00307, complete in this genome)]
(1) Pyruvate + Thiamin diphosphate => 2-(alpha-Hydroxyethyl)thiamine diphosphate. Pyruvate + Thiamin diphosphate <=> 2-(alpha-Hydroxyethyl)thiamine diphosphate + CO2 (R00014, EC 1.2.4.1). Catalysed by pyruvate dehydrogenase E1 component subunit alpha: pdhA (SH580_16245); pyruvate dehydrogenase E1 component subunit beta: SH580_16235.
(2) 2-(alpha-Hydroxyethyl)thiamine diphosphate + Enzyme N6-(lipoyl)lysine <=> [Dihydrolipoyllysine-residue acetyltransferase] S-acetyldihydrolipoyllysine + Thiamin diphosphate (R03270, EC 1.2.4.1). Catalysed by pyruvate dehydrogenase E1 component subunit alpha: pdhA; pyruvate dehydrogenase E1 component subunit beta: SH580_16235.
(3) [Dihydrolipoyllysine-residue acetyltransferase] S-acetyldihydrolipoyllysine <=> Acetyl-CoA + Enzyme N6-(dihydrolipoyl)lysine. Reaction R02569.
- Alternative to steps 1-3: Pyruvate => Acetyl-CoA. Pyruvate + CoA + NAD+ <=> Acetyl-CoA + CO2 + NADH + H+ (R00209, EC 1.2.1.104). Catalysed by pyruvate dehydrogenase E1 component subunit alpha: pdhA; pyruvate dehydrogenase E1 component subunit beta: SH580_16235; dihydrolipoyl dehydrogenase: lpdA (SH580_01205), lpdA (SH580_09755). Alternatively: 2 Reduced ferredoxin + Acetyl-CoA + CO2 + 2 H+ <=> 2 Oxidized ferredoxin + Pyruvate + CoA (R01196, EC 1.2.7.1). Catalysed by pyruvate-ferredoxin/flavodoxin oxidoreductase: nifJ (SH580_07775), nifJ (SH580_19505). Alternatively: Pyruvate + CoA + Oxidized flavodoxin <=> Acetyl-CoA + CO2 + Reduced flavodoxin (R10866, EC 1.2.8.1). Catalysed by pyruvate-ferredoxin/flavodoxin oxidoreductase: nifJ.
(4) Enzyme N6-(dihydrolipoyl)lysine <=> Enzyme N6-(lipoyl)lysine. Enzyme N6-(dihydrolipoyl)lysine + NAD+ <=> Enzyme N6-(lipoyl)lysine + NADH + H+ (R07618, EC 1.8.1.4). Catalysed by dihydrolipoyl dehydrogenase: lpdA.

[Glycolysis (Embden-Meyerhof pathway), glucose => pyruvate (module M00001, partly present)]
(1) alpha-D-Glucose => alpha-D-Glucose 6-phosphate. Reaction R01786 or R02189 or R09085.
(2) alpha-D-Glucose 6-phosphate <=> D-Fructose 6-phosphate (R13199, EC 5.3.1.9). Catalysed by glucose-6-phosphate isomerase: pgi (SH580_19000).
(3) D-Fructose 6-phosphate => D-Fructose 1,6-bisphosphate. ATP + D-Fructose 6-phosphate <=> ADP + D-Fructose 1,6-bisphosphate (R00756, EC 2.7.1.11). Catalysed by ATP-dependent phosphofructokinase / diphosphate-dependent phosphofructokinase: SH580_10620.
(4) D-Fructose 1,6-bisphosphate <=> Glycerone phosphate + D-Glyceraldehyde 3-phosphate. Reaction R01068 (fbaA), as in step 7 of module M00003.
(5) Glycerone phosphate <=> D-Glyceraldehyde 3-phosphate. Reaction R01015 (tpiA), as in step 6 of module M00003.
(6) D-Glyceraldehyde 3-phosphate <=> 3-Phospho-D-glyceroyl phosphate. Reaction R01061 (gap), as in step 5 of module M00003.
(7) 3-Phospho-D-glyceroyl phosphate <=> 3-Phospho-D-glycerate. Reaction R01512.
(8) 3-Phospho-D-glycerate <=> 2-Phospho-D-glycerate. Reaction R01518 (gpmI), as in step 3 of module M00003.
(9) 2-Phospho-D-glycerate <=> Phosphoenolpyruvate. Reaction R00658 (eno), as in step 2 of module M00003.
(10) Phosphoenolpyruvate => Pyruvate. Reaction R00200.

[Further reactions]
- alpha-D-Glucose <=> beta-D-Glucose (R01602, EC 5.1.3.3). Catalysed by aldose 1-epimerase: SH580_16845.
- alpha-D-Glucose 6-phosphate <=> beta-D-Glucose 6-phosphate (R02739, EC 5.3.1.9). Catalysed by glucose-6-phosphate isomerase: pgi.
- alpha-D-Glucose 6-phosphate <=> beta-D-Fructose 6-phosphate (R02740, EC 5.3.1.9). Catalysed by glucose-6-phosphate isomerase: pgi.
- D-Fructose 6-phosphate <=> D-Fructose 1,6-bisphosphate. Diphosphate + D-Fructose 6-phosphate <=> Orthophosphate + D-Fructose 1,6-bisphosphate (R00764, EC 2.7.1.90). Catalysed by ATP-dependent phosphofructokinase / diphosphate-dependent phosphofructokinase: SH580_10620.
- Pyruvate <=> Phosphoenolpyruvate. ATP + Pyruvate + Orthophosphate <=> AMP + Phosphoenolpyruvate + Diphosphate (R00206, EC 2.7.9.1). Catalysed by pyruvate, orthophosphate dikinase: ppdK (SH580_02475).
- Acetate => Acetyl-CoA. ATP + Acetate + CoA <=> AMP + Diphosphate + Acetyl-CoA (R00235, EC 6.2.1.1). Catalysed by acetyl-CoA synthetase: acs (SH580_21100).
- Acetaldehyde <=> Acetate. Acetaldehyde + NAD+ + H2O <=> Acetate + NADH + H+ (R00710, EC 1.2.1.3). Catalysed by aldehyde dehydrogenase (NAD+): SH580_20910.

[Modules complete in this genome]
- Gluconeogenesis, oxaloacetate => fructose-6P (M00003)
- Pyruvate oxidation, pyruvate => acetyl-CoA (M00307)
